Organism: Buttiauxella brennerae ATCC 51605. Proteins placed by automatic annotation (unreviewed entries).

Member: enoyl-[acyl-carrier-protein] reductase (NADH) (EC 1.3.1.9). Genes: M975_1658 (A0A1B7IPV8)
  a 2,3-saturated acyl-[ACP] + NAD(+) = a (2E)-enoyl-[ACP] + NADH + H(+) [RHEA:10240]
Member: beta-ketoacyl-[acyl-carrier-protein] synthase III (EC 2.3.1.180). Genes: fabH (M975_0978, A0A1B7IUP8)
  malonyl-[ACP] + acetyl-CoA + H(+) = 3-oxobutanoyl-[ACP] + CO2 + CoA [RHEA:12080]
Member: 3-hydroxyacyl-[acyl-carrier-protein] dehydratase (EC 4.2.1.59); trans-2-decenoyl-[acyl-carrier-protein] isomerase (EC 5.3.3.14). Genes: fabA (M975_0849, A0A1B7IWN3)
  a (3R)-hydroxyacyl-[ACP] = a (2E)-enoyl-[ACP] + H2O [RHEA:13097]
  (3R)-hydroxydecanoyl-[ACP] = (2E)-decenoyl-[ACP] + H2O [RHEA:41860]
  (2E)-decenoyl-[ACP] = (3Z)-decenoyl-[ACP] [RHEA:23568]
Member: 3-oxoacyl-[acyl-carrier-protein] reductase (EC 1.1.1.100). Genes: M975_0980 (A0A1B7IUQ6)
  a (3R)-hydroxyacyl-[ACP] + NADP(+) = a 3-oxoacyl-[ACP] + NADPH + H(+) [RHEA:17397]
Member: beta-ketoacyl-[acyl-carrier-protein] synthase I (EC 2.3.1.41). Genes: M975_2560 (A0A1B7INH3)
  a fatty acyl-[ACP] + malonyl-[ACP] + H(+) = a 3-oxoacyl-[ACP] + holo-[ACP] + CO2 [RHEA:22836]
  (3Z)-decenoyl-[ACP] + malonyl-[ACP] + H(+) = 3-oxo-(5Z)-dodecenoyl-[ACP] + holo-[ACP] + CO2 [RHEA:54940]
Member: beta-ketoacyl-[acyl-carrier-protein] synthase I (EC 2.3.1.41); beta-ketoacyl-[acyl-carrier-protein] synthase II (EC 2.3.1.179). Genes: M975_0982 (A0A1B7IUU0)
  a fatty acyl-[ACP] + malonyl-[ACP] + H(+) = a 3-oxoacyl-[ACP] + holo-[ACP] + CO2 [RHEA:22836]
  (9Z)-hexadecenoyl-[ACP] + malonyl-[ACP] + H(+) = 3-oxo-(11Z)-octadecenoyl-[ACP] + holo-[ACP] + CO2 [RHEA:55040]
Member: [acyl-carrier-protein] S-malonyltransferase (EC 2.3.1.39). Genes: M975_4282 (A0A1B7IEI1), M975_0979 (A0A1B7IUL3)
  holo-[ACP] + malonyl-CoA = malonyl-[ACP] + CoA [RHEA:41792]
Other members. Genes: M975_3357 (A0A1B7IK44), M975_0929 (A0A1B7IUG2), acpP (M975_0920, A0A1B7IUJ0), M975_0932 (A0A1B7IUN9), acpP (M975_0981, A0A1B7IUU2)

Pathway: fatty acid biosynthesis (lipid metabolism) in Buttiauxella brennerae ATCC 51605.
